7,8-dihydroneopterin triphosphate biosynthesis in Neisseria cinerea

Class: Cofactor biosynthesis. Proteins placed by automatic annotation (unreviewed entries).

Sub-pathway: 7,8-dihydroneopterin triphosphate from GTP
Step 1 of 1: GTP cyclohydrolase I (EC 3.5.4.16). Genes: folE2 (I6G28_06330, A0A7T3BKS0)
  GTP + H2O = 7,8-dihydroneopterin 3'-triphosphate + formate + H(+) [RHEA:17473]
